Organism: Triticum turgidum
Source: MapMan bin assignment (PLAZA 5.0)

HECT-type (16):
TRITD1Av1G043870, TRITD1Bv1G054320, TRITD4Bv1G007850, TRITD5Bv1G148180, TRITD7Av1G090060, TRITD5Av1G090200, TRITD2Av1G014460, TRITD6Av1G000770, TRITD5Av1G158900, TRITD1Av1G178130, TRITD1Bv1G021800, TRITD7Bv1G069820, TRITD1Bv1G164200, TRITD5Bv1G059750, TRITD1Av1G018380, TRITD2Bv1G019210

U-Box (66):
TRITD1Av1G003470, TRITD1Bv1G003170, TRITD2Av1G163110, TRITD2Av1G209570, TRITD2Av1G263550, TRITD2Av1G289290, TRITD2Bv1G137210, TRITD2Bv1G149040, TRITD2Bv1G173910, TRITD2Bv1G258710, TRITD3Av1G219030, TRITD3Av1G230550, TRITD3Av1G231690, TRITD3Av1G236800, TRITD3Av1G267240, TRITD3Av1G281020, TRITD3Bv1G211710, TRITD3Bv1G219020, TRITD3Bv1G226360, TRITD3Bv1G226410, TRITD3Bv1G261680, TRITD3Bv1G276740, TRITD4Av1G026160, TRITD4Av1G030570, TRITD4Av1G044770,
TRITD4Av1G262650, TRITD4Bv1G126670, TRITD4Bv1G143480, TRITD5Av1G040920, TRITD5Bv1G039920, TRITD5Bv1G056170, TRITD5Bv1G120320, TRITD5Bv1G121620, TRITD6Av1G078200, TRITD6Av1G095770, TRITD6Av1G168150, TRITD6Av1G172220, TRITD6Av1G181160, TRITD6Av1G192070, TRITD6Av1G217880, TRITD6Av1G218020, TRITD6Av1G226930, TRITD6Bv1G085510, TRITD6Bv1G098130, TRITD6Bv1G149740, TRITD6Bv1G153950, TRITD6Bv1G159860, TRITD6Bv1G170210, TRITD6Bv1G172800, TRITD6Bv1G183080,
TRITD6Bv1G216440, TRITD6Bv1G216660, TRITD6Bv1G216790, TRITD6Bv1G227450, TRITD7Av1G000510, TRITD7Av1G065430, TRITD7Av1G068470, TRITD7Av1G073930, TRITD7Av1G081320, TRITD7Av1G085320, TRITD7Av1G167830, TRITD7Bv1G041880, TRITD7Bv1G049700, TRITD7Bv1G057210, TRITD7Bv1G059650, TRITD7Bv1G125280

RING-domain (368):
TRITD1Av1G002690, TRITD1Av1G006800, TRITD1Av1G018740, TRITD1Av1G031150, TRITD1Av1G033850, TRITD1Av1G038860, TRITD1Av1G044970, TRITD1Av1G053400, TRITD1Av1G078540, TRITD1Av1G086410, TRITD1Av1G104550, TRITD1Av1G108460, TRITD1Av1G124120, TRITD1Av1G129480, TRITD1Av1G132030, TRITD1Av1G133700, TRITD1Av1G134320, TRITD1Av1G144540, TRITD1Av1G146070, TRITD1Av1G148190, TRITD1Av1G159840, TRITD1Av1G180670, TRITD1Av1G184120, TRITD1Av1G210720, TRITD1Av1G217080,
TRITD1Av1G218110, TRITD1Av1G218640, TRITD1Av1G231030, TRITD1Bv1G006740, TRITD1Bv1G007940, TRITD1Bv1G009160, TRITD1Bv1G040070, TRITD1Bv1G042670, TRITD1Bv1G051140, TRITD1Bv1G054790, TRITD1Bv1G055330, TRITD1Bv1G061940, TRITD1Bv1G066370, TRITD1Bv1G081180, TRITD1Bv1G088600, TRITD1Bv1G105190, TRITD1Bv1G109310, TRITD1Bv1G116660, TRITD1Bv1G127960, TRITD1Bv1G128220, TRITD1Bv1G136570, TRITD1Bv1G137690, TRITD1Bv1G137780, TRITD1Bv1G145350, TRITD1Bv1G167590,
TRITD1Bv1G172170, TRITD1Bv1G203190, TRITD1Bv1G203780, TRITD1Bv1G204860, TRITD1Bv1G213640, TRITD1Bv1G228420, TRITD2Av1G005660, TRITD2Av1G008830, TRITD2Av1G035720, TRITD2Av1G036400, TRITD2Av1G038950, TRITD2Av1G096340, TRITD2Av1G103450, TRITD2Av1G106580, TRITD2Av1G168440, TRITD2Av1G182520, TRITD2Av1G190600, TRITD2Av1G193580, TRITD2Av1G193590, TRITD2Av1G200310, TRITD2Av1G222060, TRITD2Av1G233820, TRITD2Av1G235780, TRITD2Av1G236120, TRITD2Av1G236670,
TRITD2Av1G252330, TRITD2Av1G257940, TRITD2Av1G263580, TRITD2Av1G271170, TRITD2Av1G275840, TRITD2Av1G276190, TRITD2Av1G288650, TRITD2Av1G288700, TRITD2Bv1G001610, TRITD2Bv1G006510, TRITD2Bv1G012090, TRITD2Bv1G045490, TRITD2Bv1G046730, TRITD2Bv1G052340, TRITD2Bv1G096630, TRITD2Bv1G103580, TRITD2Bv1G156290, TRITD2Bv1G159380, TRITD2Bv1G159530, TRITD2Bv1G163630, TRITD2Bv1G184170, TRITD2Bv1G196050, TRITD2Bv1G197720, TRITD2Bv1G198020, TRITD2Bv1G198700,
TRITD2Bv1G213460, TRITD2Bv1G218160, TRITD2Bv1G220430, TRITD2Bv1G226220, TRITD2Bv1G234400, TRITD2Bv1G239650, TRITD2Bv1G240180, TRITD2Bv1G257410, TRITD3Av1G000130, TRITD3Av1G005480, TRITD3Av1G005520, TRITD3Av1G031180, TRITD3Av1G054500, TRITD3Av1G054540, TRITD3Av1G054650, TRITD3Av1G054700, TRITD3Av1G054770, TRITD3Av1G067480, TRITD3Av1G165790, TRITD3Av1G173960, TRITD3Av1G175550, TRITD3Av1G189690, TRITD3Av1G205080, TRITD3Av1G214150, TRITD3Av1G214400,
TRITD3Av1G221530, TRITD3Av1G230780, TRITD3Av1G233200, TRITD3Av1G236900, TRITD3Av1G238410, TRITD3Av1G249700, TRITD3Av1G256940, TRITD3Av1G259790, TRITD3Av1G260340, TRITD3Av1G260360, TRITD3Av1G274910, TRITD3Av1G282820, TRITD3Av1G285630, TRITD3Bv1G005160, TRITD3Bv1G005930, TRITD3Bv1G005950, TRITD3Bv1G005970, TRITD3Bv1G007590, TRITD3Bv1G007780, TRITD3Bv1G012690, TRITD3Bv1G012720, TRITD3Bv1G013030, TRITD3Bv1G013050, TRITD3Bv1G013150, TRITD3Bv1G016890,
TRITD3Bv1G037470, TRITD3Bv1G048950, TRITD3Bv1G061550, TRITD3Bv1G061560, TRITD3Bv1G061650, TRITD3Bv1G061720, TRITD3Bv1G076640, TRITD3Bv1G141930, TRITD3Bv1G154670, TRITD3Bv1G172760, TRITD3Bv1G176590, TRITD3Bv1G185820, TRITD3Bv1G197480, TRITD3Bv1G197610, TRITD3Bv1G208200, TRITD3Bv1G217330, TRITD3Bv1G221660, TRITD3Bv1G228250, TRITD3Bv1G241230, TRITD3Bv1G249740, TRITD3Bv1G253170, TRITD3Bv1G253180, TRITD3Bv1G253690, TRITD3Bv1G254530, TRITD3Bv1G254810,
TRITD3Bv1G264830, TRITD3Bv1G268200, TRITD3Bv1G270030, TRITD3Bv1G280790, TRITD4Av1G003030, TRITD4Av1G019730, TRITD4Av1G036350, TRITD4Av1G043240, TRITD4Av1G044080, TRITD4Av1G048880, TRITD4Av1G054680, TRITD4Av1G054730, TRITD4Av1G100730, TRITD4Av1G118610, TRITD4Av1G145030, TRITD4Av1G165060, TRITD4Av1G200200, TRITD4Av1G200830, TRITD4Av1G214290, TRITD4Av1G226130, TRITD4Av1G226150, TRITD4Av1G229810, TRITD4Av1G250010, TRITD4Av1G263080, TRITD4Bv1G005230,
TRITD4Bv1G006510, TRITD4Bv1G049580, TRITD4Bv1G066930, TRITD4Bv1G094280, TRITD4Bv1G118810, TRITD4Bv1G118870, TRITD4Bv1G124130, TRITD4Bv1G127030, TRITD4Bv1G127830, TRITD4Bv1G133900, TRITD4Bv1G151200, TRITD4Bv1G171550, TRITD4Bv1G175840, TRITD4Bv1G181060, TRITD5Av1G004270, TRITD5Av1G021950, TRITD5Av1G030530, TRITD5Av1G062610, TRITD5Av1G098780, TRITD5Av1G110740, TRITD5Av1G132870, TRITD5Av1G138890, TRITD5Av1G139810, TRITD5Av1G145320, TRITD5Av1G152240,
TRITD5Av1G152310, TRITD5Av1G179130, TRITD5Av1G184050, TRITD5Av1G197270, TRITD5Av1G215600, TRITD5Av1G228990, TRITD5Av1G229910, TRITD5Bv1G003150, TRITD5Bv1G022310, TRITD5Bv1G029950, TRITD5Bv1G065880, TRITD5Bv1G092110, TRITD5Bv1G112380, TRITD5Bv1G118830, TRITD5Bv1G120000, TRITD5Bv1G134930, TRITD5Bv1G141330, TRITD5Bv1G168200, TRITD5Bv1G173430, TRITD5Bv1G190380, TRITD5Bv1G211960, TRITD5Bv1G216870, TRITD5Bv1G228230, TRITD5Bv1G229280, TRITD5Bv1G234980,
TRITD6Av1G000580, TRITD6Av1G022810, TRITD6Av1G026000, TRITD6Av1G039480, TRITD6Av1G040440, TRITD6Av1G051760, TRITD6Av1G073540, TRITD6Av1G091060, TRITD6Av1G152160, TRITD6Av1G160090, TRITD6Av1G163020, TRITD6Av1G164030, TRITD6Av1G165720, TRITD6Av1G168570, TRITD6Av1G181970, TRITD6Av1G185110, TRITD6Av1G189430, TRITD6Av1G193300, TRITD6Av1G208780, TRITD6Av1G208790, TRITD6Av1G226700, TRITD6Bv1G000680, TRITD6Bv1G015090, TRITD6Bv1G034300, TRITD6Bv1G039320,
TRITD6Bv1G039450, TRITD6Bv1G052700, TRITD6Bv1G063920, TRITD6Bv1G096950, TRITD6Bv1G116000, TRITD6Bv1G138340, TRITD6Bv1G146070, TRITD6Bv1G148800, TRITD6Bv1G149540, TRITD6Bv1G150960, TRITD6Bv1G154260, TRITD6Bv1G174370, TRITD6Bv1G179680, TRITD6Bv1G185080, TRITD6Bv1G202610, TRITD6Bv1G204950, TRITD6Bv1G205020, TRITD7Av1G001870, TRITD7Av1G013210, TRITD7Av1G015270, TRITD7Av1G038610, TRITD7Av1G044330, TRITD7Av1G047790, TRITD7Av1G049760, TRITD7Av1G062700,
TRITD7Av1G063230, TRITD7Av1G086880, TRITD7Av1G097670, TRITD7Av1G110090, TRITD7Av1G114120, TRITD7Av1G115130, TRITD7Av1G146770, TRITD7Av1G160300, TRITD7Av1G177030, TRITD7Av1G185960, TRITD7Av1G186160, TRITD7Av1G186630, TRITD7Av1G186850, TRITD7Av1G186890, TRITD7Av1G188930, TRITD7Av1G205240, TRITD7Av1G230510, TRITD7Av1G230870, TRITD7Av1G236900, TRITD7Av1G246570, TRITD7Av1G254960, TRITD7Av1G261430, TRITD7Av1G269480, TRITD7Av1G271690, TRITD7Av1G277320,
TRITD7Av1G277340, TRITD7Av1G277390, TRITD7Av1G277400, TRITD7Av1G277420, TRITD7Bv1G002890, TRITD7Bv1G011180, TRITD7Bv1G017890, TRITD7Bv1G021610, TRITD7Bv1G023310, TRITD7Bv1G032920, TRITD7Bv1G039570, TRITD7Bv1G040000, TRITD7Bv1G061230, TRITD7Bv1G071730, TRITD7Bv1G080930, TRITD7Bv1G085630, TRITD7Bv1G086000, TRITD7Bv1G088970, TRITD7Bv1G107490, TRITD7Bv1G118530, TRITD7Bv1G134380, TRITD7Bv1G134390, TRITD7Bv1G134430, TRITD7Bv1G134470, TRITD7Bv1G134550,
TRITD7Bv1G134790, TRITD7Bv1G138910, TRITD7Bv1G155380, TRITD7Bv1G159420, TRITD7Bv1G171980, TRITD7Bv1G180040, TRITD7Bv1G180500, TRITD7Bv1G185560, TRITD7Bv1G194640, TRITD7Bv1G197920, TRITD7Bv1G204880, TRITD7Bv1G211620, TRITD7Bv1G221910, TRITD7Bv1G224270, TRITD7Bv1G230870, TRITD7Bv1G230910, TRITD7Bv1G230930, TRITD7Bv1G230940

RBR-type (63):
TRITD1Bv1G017220, TRITD2Av1G051860, TRITD2Av1G210860, TRITD2Av1G253870, TRITD2Av1G253910, TRITD2Av1G253980, TRITD2Av1G254000, TRITD2Av1G254040, TRITD2Av1G254050, TRITD2Av1G254060, TRITD2Av1G254080, TRITD2Av1G279580, TRITD2Av1G283700, TRITD2Bv1G063650, TRITD2Bv1G174990, TRITD2Bv1G217180, TRITD2Bv1G217220, TRITD2Bv1G217230, TRITD2Bv1G217270, TRITD2Bv1G217330, TRITD2Bv1G217380, TRITD2Bv1G217460, TRITD2Bv1G245060, TRITD3Av1G034780, TRITD3Bv1G043950,
TRITD4Av1G025840, TRITD4Av1G180820, TRITD4Av1G181460, TRITD4Bv1G023790, TRITD4Bv1G024060, TRITD4Bv1G024100, TRITD4Bv1G143880, TRITD5Av1G006400, TRITD5Av1G038530, TRITD5Av1G115920, TRITD5Av1G115930, TRITD5Av1G143030, TRITD5Av1G143070, TRITD5Av1G143100, TRITD5Av1G172350, TRITD5Av1G194490, TRITD5Av1G211310, TRITD5Bv1G005300, TRITD5Bv1G022920, TRITD5Bv1G035670, TRITD5Bv1G096760, TRITD5Bv1G096840, TRITD5Bv1G129120, TRITD5Bv1G132870, TRITD5Bv1G132880,
TRITD5Bv1G132910, TRITD5Bv1G132920, TRITD5Bv1G163190, TRITD5Bv1G187420, TRITD6Av1G135730, TRITD6Av1G158230, TRITD6Bv1G046520, TRITD6Bv1G128460, TRITD6Bv1G144670, TRITD7Av1G055180, TRITD7Av1G109260, TRITD7Bv1G030900, TRITD7Bv1G083350

MapMan bin: Protein homeostasis > ubiquitin-proteasome system > ubiquitin-fold protein conjugation > ubiquitin conjugation (ubiquitylation) > ubiquitin-ligase E3 activities
Identifier: 19.2.2.1.4
Parent bin: Protein homeostasis > ubiquitin-proteasome system > ubiquitin-fold protein conjugation > ubiquitin conjugation (ubiquitylation)
Child terms with annotated genes: Protein homeostasis > ubiquitin-proteasome system > ubiquitin-fold protein conjugation > ubiquitin conjugation (ubiquitylation) > ubiquitin-ligase E3 activities > HECT-type E3 ligase activities (16); Protein homeostasis > ubiquitin-proteasome system > ubiquitin-fold protein conjugation > ubiquitin conjugation (ubiquitylation) > ubiquitin-ligase E3 activities > U-Box E3 ligase activities (66); Protein homeostasis > ubiquitin-proteasome system > ubiquitin-fold protein conjugation > ubiquitin conjugation (ubiquitylation) > ubiquitin-ligase E3 activities > RING-domain E3 ligase activities (368); Protein homeostasis > ubiquitin-proteasome system > ubiquitin-fold protein conjugation > ubiquitin conjugation (ubiquitylation) > ubiquitin-ligase E3 activities > RBR-type E3 ligase activities (63)
